Organism: Legionella oakridgensis ATCC 33761 = DSM 21215. Proteins placed by automatic annotation (unreviewed entries).

Sub-pathway: FAD from FMN
Step 1 of 1: FAD synthase (EC 2.7.7.2); riboflavin kinase (EC 2.7.1.26). Genes: Loa_01167 (W0BDL0)
  FMN + ATP + H(+) = FAD + diphosphate [RHEA:17237]
  riboflavin + ATP = FMN + ADP + H(+) [RHEA:14357]

Pathway: FAD biosynthesis (cofactor biosynthesis) in Legionella oakridgensis ATCC 33761 = DSM 21215.
